Urea cycle in Pannonibacter indicus

Class: Nitrogen metabolism. Proteins placed by automatic annotation (unreviewed entries).

Sub-pathway: L-ornithine and urea from L-arginine
Step 1 of 1: arginase (EC 3.5.3.1). Genes: Ga0061067_10542 (A0A0K6HZ87)
  L-arginine + H2O = urea + L-ornithine [RHEA:20569]
